One subsystem of AGORA2 Salmonella enterica subsp enterica serovar Typhimurium str TN061786, a genome-scale metabolic model of Salmonella enterica subsp enterica serovar Typhimurium str TN061786, version 2.01: 402 reactions (part 1 of 2).

reaction | equation | compartment | EC | gene rule | PMID
(S)-propane-1,2-diol diffusion extracellular to periplasm | (S)-propane-1,2-diol [extracellular space] ⇌ (S)-propane-1,2-diol [periplasm] | several | - | - | -
S-Propane-1,2-diol facilitated transport, periplasmatic | (S)-propane-1,2-diol [periplasm] ⇌ (S)-propane-1,2-diol [cytosol] | several | - | - | -
1,5-Diaminopentane diffusion extracellular to periplasm | 1,5-Diaminopentane [extracellular space] ⇌ 1,5-Diaminopentane [periplasm] | several | - | - | -
Lysine/Cadaverine antiporter, periplasmatic | 1,5-Diaminopentane [cytosol] + H+ [periplasm] + L-lysine [periplasm] ⇌ 1,5-Diaminopentane [periplasm] + H+ [cytosol] + L-lysine [cytosol] | several | - | - | -
L-lysine reversible transport via proton symport, periplasmatic | H+ [periplasm] + L-lysine [periplasm] ⇌ H+ [cytosol] + L-lysine [cytosol] | several | - | - | -
L-lysine transport out via proton antiport (cytoplasm to extracellular), periplasmatic | H+ [periplasm] + L-lysine [cytosol] → H+ [cytosol] + L-lysine [periplasm] | several | - | - | -
L-lysine diffusion extracellular to periplasm | L-lysine [extracellular space] ⇌ L-lysine [periplasm] | several | - | - | -
L-lysine transport via ABC system, periplasmatic | ATP [cytosol] + H2O [cytosol] + L-lysine [periplasm] → ADP [cytosol] + H+ [cytosol] + L-lysine [cytosol] + phosphate [cytosol] | several | 3.6.3.21 | - | -
1,5-Diaminopentane (cadaverine) export, periplasmatic | 1,5-Diaminopentane [cytosol] → 1,5-Diaminopentane [periplasm] | several | - | - | -
meso-2,6-Diaminoheptanedioate diffusion extracellular to periplasm | meso-2,6-Diaminoheptanedioate [extracellular space] ⇌ meso-2,6-Diaminoheptanedioate [periplasm] | several | - | - | -
meso-2,6-Diaminoheptanedioate transport via proton symport, reversible, periplasmatic | meso-2,6-Diaminoheptanedioate [periplasm] + H+ [periplasm] ⇌ meso-2,6-Diaminoheptanedioate [cytosol] + H+ [cytosol] | several | - | - | -
2-Dehydro-3-deoxy-D-gluconate diffusion extracellular to periplasm | 2-Dehydro-3-deoxy-D-gluconate [extracellular space] ⇌ 2-Dehydro-3-deoxy-D-gluconate [periplasm] | several | - | - | -
2-dehydro-3-deoxy-D-gluconate transport via proton symport, reversible, periplasmatic | 2-Dehydro-3-deoxy-D-gluconate [periplasm] + H+ [periplasm] ⇌ 2-Dehydro-3-deoxy-D-gluconate [cytosol] + H+ [cytosol] | several | - | - | -
(3,4-dihydroxyphenyl)acetate diffusion extracellular to periplasm | (3,4-dihydroxyphenyl)acetate [extracellular space] ⇌ (3,4-dihydroxyphenyl)acetate [periplasm] | several | - | - | -
(3,4-dihydroxyphenyl)acetate transport in via proton symport reversible, periplasmatic | (3,4-dihydroxyphenyl)acetate [periplasm] + H+ [periplasm] ⇌ (3,4-dihydroxyphenyl)acetate [cytosol] + H+ [cytosol] | several | - | - | -
3-Hydroxyphenylacetate diffusion extracellular to periplasm | 3-Hydroxyphenylacetate [extracellular space] ⇌ 3-Hydroxyphenylacetate [periplasm] | several | - | - | -
3-Hydroxyphenylacetate transport in via proton symport reversible, periplasmatic | 3-Hydroxyphenylacetate [periplasm] + H+ [periplasm] ⇌ 3-Hydroxyphenylacetate [cytosol] + H+ [cytosol] | several | - | - | -
4-Aminobutanoate diffusion extracellular to periplasm | 4-Aminobutanoate [extracellular space] ⇌ 4-Aminobutanoate [periplasm] | several | - | - | -
Transport of 4-Aminobutyrate  via Proton Symport, Reversible, periplasmatic | 4-Aminobutanoate [periplasm] + H+ [periplasm] ⇌ 4-Aminobutanoate [cytosol] + H+ [cytosol] | several | - | - | -
(4-hydroxyphenyl)acetaldehyde diffusion extracellular to periplasm | (4-hydroxyphenyl)acetaldehyde [extracellular space] ⇌ (4-hydroxyphenyl)acetaldehyde [periplasm] | several | - | - | -
(4-hydroxyphenyl)acetaldehyde transport in via proton symport reversible, periplasmatic | (4-hydroxyphenyl)acetaldehyde [periplasm] + H+ [periplasm] ⇌ (4-hydroxyphenyl)acetaldehyde [cytosol] + H+ [cytosol] | several | - | - | -
acetaldehyde diffusion extracellular to periplasm | Acetaldehyde [extracellular space] ⇌ Acetaldehyde [periplasm] | several | - | - | -
Acetaldehyde Reversible Transport, periplasmatic | Acetaldehyde [periplasm] ⇌ Acetaldehyde [cytosol] | several | - | - | -
N-acetyl-D-glucosamine diffusion extracellular to periplasm | N-acetyl-D-glucosamine [extracellular space] ⇌ N-acetyl-D-glucosamine [periplasm] | several | - | - | -
N-acetylglucosamine transport via proton symport irreversible, periplasmatic | N-acetyl-D-glucosamine [periplasm] + H+ [periplasm] → N-acetyl-D-glucosamine [cytosol] + H+ [cytosol] | several | - | - | -
N-Acetyl-D-glucosamine transport via PEP:Pyr PTS, periplasmatic | N-acetyl-D-glucosamine [periplasm] + Phosphoenolpyruvate [cytosol] → N-acetyl-D-glucosamine 6-phosphate(2-) [cytosol] + Pyruvate [cytosol] | several | - | - | -
Transport of Pyruvate Reversible via Proton Symport, periplasmatic | H+ [periplasm] + Pyruvate [periplasm] ⇌ H+ [cytosol] + Pyruvate [cytosol] | several | - | - | -
N-acetylneuraminate diffusion extracellular to periplasm | N-acetylneuraminate [extracellular space] ⇌ N-acetylneuraminate [periplasm] | several | - | - | -
N-acetylneuraminic acid uptake via ABC transporter, periplasmatic | N-acetylneuraminate [periplasm] + ATP [cytosol] + H2O [cytosol] → N-acetylneuraminate [cytosol] + ADP [cytosol] + H+ [cytosol] + phosphate [cytosol] | several | - | - | -
acetate diffusion extracellular to periplasm | Acetate [extracellular space] ⇌ Acetate [periplasm] | several | - | - | -
acetate transporter, periplasmatic | Acetate [periplasm] ⇌ Acetate [cytosol] | several | - | - | -
Adenine diffusion extracellular to periplasm | Adenine [extracellular space] ⇌ Adenine [periplasm] | several | - | - | -
Adenosine diffusion extracellular to periplasm | Adenosine [extracellular space] ⇌ Adenosine [periplasm] | several | - | - | -
Adenosine Transport Cnt3, periplasmatic | Adenosine [periplasm] + H+ [periplasm] ⇌ Adenosine [cytosol] + H+ [cytosol] | several | - | - | -
Adenosylcobalamin diffusion extracellular to periplasm | Adenosylcobalamin [extracellular space] ⇌ Adenosylcobalamin [periplasm] | several | - | - | -
Adenosylcobalamin transport via ABC system, periplasmatic | Adenosylcobalamin [periplasm] + ATP [cytosol] + H2O [cytosol] → Adenosylcobalamin [cytosol] + ADP [cytosol] + H+ [cytosol] + phosphate [cytosol] | several | - | - | -
Release of B12 by SIMPle Diffusion, periplasmatic | Adenosylcobalamin [cytosol] → Adenosylcobalamin [periplasm] | several | - | - | -
2-Oxoglutarate diffusion extracellular to periplasm | 2-Oxoglutarate [extracellular space] ⇌ 2-Oxoglutarate [periplasm] | several | - | - | -
2-oxoglutarate reversible transport via symport, periplasmatic | 2-Oxoglutarate [periplasm] + H+ [periplasm] ⇌ 2-Oxoglutarate [cytosol] + H+ [cytosol] | several | - | - | -
L-alanyl-L-aspartate diffusion extracellular to periplasm | L-alanyl-L-aspartate [extracellular space] ⇌ L-alanyl-L-aspartate [periplasm] | several | - | - | -
L-alanyl-L-aspartate transport via ABC system, periplasmatic | L-alanyl-L-aspartate [periplasm] + ATP [cytosol] + H2O [cytosol] → ADP [cytosol] + L-alanyl-L-aspartate [cytosol] + H+ [cytosol] + phosphate [cytosol] | several | - | - | -
L-alanyl-L-glutamine diffusion extracellular to periplasm | L-alanyl-L-glutamine [extracellular space] ⇌ L-alanyl-L-glutamine [periplasm] | several | - | - | -
L-alanyl-L-glutamine transport via ABC system, periplasmatic | L-alanyl-L-glutamine [periplasm] + ATP [cytosol] + H2O [cytosol] → ADP [cytosol] + L-alanyl-L-glutamine [cytosol] + H+ [cytosol] + phosphate [cytosol] | several | - | - | -
L-alanyl-L-glutamate diffusion extracellular to periplasm | L-alanyl-L-glutamate [extracellular space] ⇌ L-alanyl-L-glutamate [periplasm] | several | - | - | -
L-alanyl-L-glutamate transport via ABC system, periplasmatic | L-alanyl-L-glutamate [periplasm] + ATP [cytosol] + H2O [cytosol] → ADP [cytosol] + L-alanyl-L-glutamate [cytosol] + H+ [cytosol] + phosphate [cytosol] | several | - | - | -
L-alanylglycine diffusion extracellular to periplasm | L-alanylglycine [extracellular space] ⇌ L-alanylglycine [periplasm] | several | - | - | -
L-alanylglycine transport via ABC system, periplasmatic | L-alanylglycine [periplasm] + ATP [cytosol] + H2O [cytosol] → ADP [cytosol] + L-alanylglycine [cytosol] + H+ [cytosol] + phosphate [cytosol] | several | - | - | -
L-alanyl-L-histidine diffusion extracellular to periplasm | L-alanyl-L-histidine [extracellular space] ⇌ L-alanyl-L-histidine [periplasm] | several | - | - | -
L-alanyl-L-histidine transport via ABC system, periplasmatic | L-alanyl-L-histidine [periplasm] + ATP [cytosol] + H2O [cytosol] → ADP [cytosol] + L-alanyl-L-histidine [cytosol] + H+ [cytosol] + phosphate [cytosol] | several | - | - | -
L-alanyl-L-leucine diffusion extracellular to periplasm | L-alanyl-L-leucine [extracellular space] ⇌ L-alanyl-L-leucine [periplasm] | several | - | - | -
L-alanyl-L-leucine transport via ABC system, periplasmatic | L-alanyl-L-leucine [periplasm] + ATP [cytosol] + H2O [cytosol] → ADP [cytosol] + L-alanyl-L-leucine [cytosol] + H+ [cytosol] + phosphate [cytosol] | several | - | - | -
L-alanyl-L-threonine diffusion extracellular to periplasm | L-alanyl-L-threonine [extracellular space] ⇌ L-alanyl-L-threonine [periplasm] | several | - | - | -
L-alanyl-L-threonine transport via ABC system, periplasmatic | L-alanyl-L-threonine [periplasm] + ATP [cytosol] + H2O [cytosol] → ADP [cytosol] + L-alanyl-L-threonine [cytosol] + H+ [cytosol] + phosphate [cytosol] | several | - | - | -
D-alanine diffusion extracellular to periplasm | D-alanine [extracellular space] ⇌ D-alanine [periplasm] | several | - | - | -
D-Alanine Transport via Proton Symport, periplasmatic | D-alanine [periplasm] + H+ [periplasm] ⇌ D-alanine [cytosol] + H+ [cytosol] | several | - | - | -
L-alanine diffusion extracellular to periplasm | L-alanine [extracellular space] ⇌ L-alanine [periplasm] | several | - | - | -
L-Alanine Reversible Transport via Proton Symport, periplasmatic | L-alanine [periplasm] + H+ [periplasm] ⇌ L-alanine [cytosol] + H+ [cytosol] | several | - | - | -
Allantoin diffusion extracellular to periplasm | Allantoin [extracellular space] ⇌ Allantoin [periplasm] | several | - | - | -
Allatoin transport in via proton symport, periplasmatic | Allantoin [periplasm] + H+ [periplasm] ⇌ Allantoin [cytosol] + H+ [cytosol] | several | - | - | -
Arabinotriose diffusion extracellular to periplasm | Arabinotriose [extracellular space] ⇌ Arabinotriose [periplasm] | several | - | - | -
L-arabinose diffusion extracellular to periplasm | L-arabinose [extracellular space] ⇌ L-arabinose [periplasm] | several | - | - | -
L-arabinose transport via ABC system, periplasmatic | L-arabinose [periplasm] + ATP [cytosol] + H2O [cytosol] → ADP [cytosol] + L-arabinose [cytosol] + H+ [cytosol] + phosphate [cytosol] | several | 3.6.3.17 | - | -
Arbutin diffusion extracellular to periplasm | Arbutin [extracellular space] ⇌ Arbutin [periplasm] | several | - | - | -
arbutin transport via PEP:Pyr PTS, periplasmatic | Arbutin [periplasm] + Phosphoenolpyruvate [cytosol] → Arbutin 6-phosphate [cytosol] + Pyruvate [cytosol] | several | - | - | -
L-arginine diffusion extracellular to periplasm | L-arginine [extracellular space] ⇌ L-arginine [periplasm] | several | - | - | -
L-arginine transport via ABC system, periplasmatic | L-arginine [periplasm] + ATP [cytosol] + H2O [cytosol] → ADP [cytosol] + L-arginine [cytosol] + H+ [cytosol] + phosphate [cytosol] | several | 3.6.3.21 | - | -
Y+Lat2 Utilized Transport, periplasmatic | L-arginine [periplasm] + Ornithine [cytosol] ⇌ L-arginine [cytosol] + Ornithine [periplasm] | several | - | - | -
ornithine transport via ABC system, periplasmatic | ATP [cytosol] + H2O [cytosol] + Ornithine [periplasm] → ADP [cytosol] + H+ [cytosol] + Ornithine [cytosol] + phosphate [cytosol] | several | 3.6.3.21 | - | -
orntithine reversible transport in via proton symport, periplasmatic | H+ [periplasm] + Ornithine [periplasm] ⇌ H+ [cytosol] + Ornithine [cytosol] | several | - | - | -
putrescine/ornithine antiporter, periplasmatic | Ornithine [cytosol] + Putrescine [periplasm] ⇌ Ornithine [periplasm] + Putrescine [cytosol] | several | - | - | -
Ornithine diffusion extracellular to periplasm | Ornithine [extracellular space] ⇌ Ornithine [periplasm] | several | - | - | -
L-aspartate diffusion extracellular to periplasm | L-aspartate [extracellular space] ⇌ L-aspartate [periplasm] | several | - | - | -
L-aspartate transport via ABC system, periplasmatic | L-aspartate [periplasm] + ATP [cytosol] + H2O [cytosol] → ADP [cytosol] + L-aspartate [cytosol] + H+ [cytosol] + phosphate [cytosol] | several | 3.6.3.21 | - | -
Aspartate transport via proton symport (2 H) irreversible, periplasmatic | L-aspartate [periplasm] + 2 H+ [periplasm] → L-aspartate [cytosol] + 2 H+ [cytosol] | several | - | - | -
L-asparate transport via proton symport (3 H), periplasmatic | L-aspartate [periplasm] + 3 H+ [periplasm] → L-aspartate [cytosol] + 3 H+ [cytosol] | several | - | - | -
(R)-3-hydroxybutyrate diffusion extracellular to periplasm | (R)-3-hydroxybutyrate [extracellular space] ⇌ (R)-3-hydroxybutyrate [periplasm] | several | - | - | -
Transport of (R)-3-hydroxybutanoate [extraorganism-cytosol](passive), periplasmatic | (R)-3-hydroxybutyrate [periplasm] ⇌ (R)-3-hydroxybutyrate [cytosol] | several | - | - | -
Benzamide transport via proton symport, periplasm | Benzamide [periplasm] + H+ [periplasm] ⇌ Benzamide [cytosol] + H+ [cytosol] | several | - | - | -
beta-glucuronidase reaction product export Benzoate, periplasmatic | benzoate [cytosol] → benzoate [periplasm] | several | - | - | -
benzoate diffusion extracellular to periplasm | benzoate [extracellular space] ⇌ benzoate [periplasm] | several | - | - | -
chenodeoxycholate diffusion extracellular to periplasm | chenodeoxycholate [extracellular space] ⇌ chenodeoxycholate [periplasm] | several | - | - | -
calcium(2+) diffusion extracellular to periplasm | calcium(2+) [extracellular space] ⇌ calcium(2+) [periplasm] | several | 3.6.3.8 | - | -
Calcium transport via proton antiport, irreversible, periplasmatic | calcium(2+) [periplasm] + H+ [cytosol] → calcium(2+) [cytosol] + H+ [periplasm] | several | - | - | -
Cob(I)alamin diffusion extracellular to periplasm | Cob(I)alamin [extracellular space] ⇌ Cob(I)alamin [periplasm] | several | - | - | -
Cob(1)alamin transport via ABC system, periplasmatic | ATP [cytosol] + Cob(I)alamin [periplasm] + H2O [cytosol] → ADP [cytosol] + Cob(I)alamin [cytosol] + H+ [cytosol] + phosphate [cytosol] | several | 3.6.3.33 | - | -
Cobalamin secretion, periplasmatic | Cob(I)alamin [cytosol] → Cob(I)alamin [periplasm] | several | - | - | -
Cob(II)alamin diffusion extracellular to periplasm | Cob(II)alamin [extracellular space] ⇌ Cob(II)alamin [periplasm] | several | - | - | -
Cob(II)alamin transport via ABC system, periplasmatic | ATP [cytosol] + Cob(II)alamin [periplasm] + H2O [cytosol] → ADP [cytosol] + Cob(II)alamin [cytosol] + H+ [cytosol] + phosphate [cytosol] | several | - | - | -
cadmium transport out via ABC system, periplasmatic | ATP [cytosol] + Cadmium [cytosol] + H2O [cytosol] → ADP [cytosol] + Cadmium [periplasm] + H+ [cytosol] + phosphate [cytosol] | several | - | - | -
Cadmium diffusion extracellular to periplasm | Cadmium [extracellular space] ⇌ Cadmium [periplasm] | several | - | - | -
L-cysteinylglycine diffusion extracellular to periplasm | L-cysteinylglycine [extracellular space] ⇌ L-cysteinylglycine [periplasm] | several | - | - | -
L-cysteinylglycine transport via ABC system, periplasmatic | ATP [cytosol] + L-cysteinylglycine [periplasm] + H2O [cytosol] → ADP [cytosol] + L-cysteinylglycine [cytosol] + H+ [cytosol] + phosphate [cytosol] | several | - | - | -
Cholate diffusion extracellular to periplasm | Cholate [extracellular space] ⇌ Cholate [periplasm] | several | - | - | -
Citrate diffusion extracellular to periplasm | Citrate [extracellular space] ⇌ Citrate [periplasm] | several | - | - | -
citrate transport in via proton symport, periplasmatic | Citrate [periplasm] + H+ [periplasm] → Citrate [cytosol] + H+ [cytosol] | several | - | - | -
Citrate transport via succinate antiport, periplasmatic | Citrate [periplasm] + Succinate [cytosol] ⇌ Citrate [cytosol] + Succinate [periplasm] | several | - | - | -
succinate transport via proton symport (2 H), periplasmatic | 2 H+ [periplasm] + Succinate [periplasm] → 2 H+ [cytosol] + Succinate [cytosol] | several | - | - | -
Succinate transport via diffusion, periplasmatic | Succinate [cytosol] ⇌ Succinate [periplasm] | several | - | - | -
Succintate transport via proton symport (3 H), periplasmatic | 3 H+ [periplasm] + Succinate [periplasm] → 3 H+ [cytosol] + Succinate [cytosol] | several | - | - | -
Succinate diffusion extracellular to periplasm | Succinate [extracellular space] ⇌ Succinate [periplasm] | several | - | - | -
Chloride diffusion extracellular to periplasm | Chloride [extracellular space] ⇌ Chloride [periplasm] | several | - | - | -
Major Facilitator(MFS) TCDB:2.A.1.14.6, periplasmatic | Chloride [periplasm] ⇌ Chloride [cytosol] | several | - | - | -
carbon dioxide diffusion extracellular to periplasm | CO2 [extracellular space] ⇌ CO2 [periplasm] | several | - | - | -
CO2 Transporter via Diffusion, periplasmatic | CO2 [periplasm] ⇌ CO2 [cytosol] | several | - | - | -
Co2+ diffusion extracellular to periplasm | Co2+ [extracellular space] ⇌ Co2+ [periplasm] | several | - | - | -
cobalt transport in/out via permease (no H+), periplasmatic | Co2+ [cytosol] ⇌ Co2+ [periplasm] | several | - | - | -
L-Carnitine diffusion extracellular to periplasm | L-Carnitine [extracellular space] ⇌ L-Carnitine [periplasm] | several | - | - | -
Carnitine/butyrobetaine antiporter, periplasmatic | L-Carnitine [periplasm] + gamma-butyrobetaine [cytosol] ⇌ L-Carnitine [cytosol] + gamma-butyrobetaine [periplasm] | several | - | - | -
gamma-butyrobetaine diffusion extracellular to periplasm | gamma-butyrobetaine [extracellular space] ⇌ gamma-butyrobetaine [periplasm] | several | - | - | -
cytosine diffusion extracellular to periplasm | cytosine [extracellular space] ⇌ cytosine [periplasm] | several | - | - | -
cytosine transport in via proton symport, periplasmatic | cytosine [periplasm] + H+ [periplasm] → cytosine [cytosol] + H+ [cytosol] | several | - | - | -
crotonobetaine diffusion extracellular to periplasm | crotonobetaine [extracellular space] ⇌ crotonobetaine [periplasm] | several | - | - | -
Crotonobetaine transport, periplasmatic | crotonobetaine [cytosol] → crotonobetaine [periplasm] | several | - | - | -
Cu2+ diffusion extracellular to periplasm | Cu2+ [extracellular space] ⇌ Cu2+ [periplasm] | several | - | - | -
Copper transport via ABC system, periplasmatic | ATP [cytosol] + Cu2+ [periplasm] + H2O [cytosol] → ADP [cytosol] + Cu2+ [cytosol] + H+ [cytosol] + phosphate [cytosol] | several | - | - | -
Copper export via ATPase, periplasmatic | ATP [cytosol] + Cu2+ [cytosol] + H2O [cytosol] → ADP [cytosol] + Cu2+ [periplasm] + H+ [cytosol] + phosphate [cytosol] | several | - | - | -
L-cysteine diffusion extracellular to periplasm | L-cysteine [extracellular space] ⇌ L-cysteine [periplasm] | several | - | - | -
L-cysteine reversible transport via proton symport, periplasmatic | L-cysteine [periplasm] + H+ [periplasm] ⇌ L-cysteine [cytosol] + H+ [cytosol] | several | - | - | -
Cytidine diffusion extracellular to periplasm | Cytidine [extracellular space] ⇌ Cytidine [periplasm] | several | - | - | -
Cytidine Transport in via Proton Symport, Reversible, periplasmatic | Cytidine [periplasm] + H+ [periplasm] ⇌ Cytidine [cytosol] + H+ [cytosol] | several | - | - | -
2-deoxyadenosine diffusion extracellular to periplasm | 2-deoxyadenosine [extracellular space] ⇌ 2-deoxyadenosine [periplasm] | several | - | - | -
deoxyadenosine transport in via proton symport reversible, periplasmatic | 2-deoxyadenosine [periplasm] + H+ [periplasm] ⇌ 2-deoxyadenosine [cytosol] + H+ [cytosol] | several | - | - | -
deoxycholic acid diffusion extracellular to periplasm | deoxycholic acid [extracellular space] ⇌ deoxycholic acid [periplasm] | several | - | - | -
Deoxycytidine diffusion extracellular to periplasm | Deoxycytidine [extracellular space] ⇌ Deoxycytidine [periplasm] | several | - | - | -
deoxycytidine transport in via proton symport reversible, periplasmatic | Deoxycytidine [periplasm] + H+ [periplasm] ⇌ Deoxycytidine [cytosol] + H+ [cytosol] | several | - | - | -
glycochenodeoxycholate diffusion extracellular to periplasm | glycochenodeoxycholate [extracellular space] ⇌ glycochenodeoxycholate [periplasm] | several | - | - | -
Deoxyguanosine diffusion extracellular to periplasm | Deoxyguanosine [extracellular space] ⇌ Deoxyguanosine [periplasm] | several | - | - | -
deoxyguanosine transport in via proton symport, periplasmatic | Deoxyguanosine [periplasm] + H+ [periplasm] → Deoxyguanosine [cytosol] + H+ [cytosol] | several | - | - | -
Deoxyinosine diffusion extracellular to periplasm | Deoxyinosine [extracellular space] ⇌ Deoxyinosine [periplasm] | several | - | - | -
deoxyinosine transport in via proton symport, periplasmatic | Deoxyinosine [periplasm] + H+ [periplasm] → Deoxyinosine [cytosol] + H+ [cytosol] | several | - | - | -
2-deoxy-D-ribose diffusion extracellular to periplasm | 2-deoxy-D-ribose [extracellular space] ⇌ 2-deoxy-D-ribose [periplasm] | several | - | - | -
Deoxyribose transport via ABC system, periplasmatic | ATP [cytosol] + 2-deoxy-D-ribose [periplasm] + H2O [cytosol] → ADP [cytosol] + 2-deoxy-D-ribose [cytosol] + H+ [cytosol] + phosphate [cytosol] | several | - | - | -
Deoxyuridine diffusion extracellular to periplasm | Deoxyuridine [extracellular space] ⇌ Deoxyuridine [periplasm] | several | - | - | -
deoxyuridine transport in via proton symport, periplasmatic | Deoxyuridine [periplasm] + H+ [periplasm] → Deoxyuridine [cytosol] + H+ [cytosol] | several | - | - | -
etha[c] diffusion extracellular to periplasm | Ethanolamine [extracellular space] ⇌ Ethanolamine [periplasm] | several | - | - | -
Ethanolamine transport in via proton symport, periplasmatic | Ethanolamine [periplasm] + H+ [periplasm] → Ethanolamine [cytosol] + H+ [cytosol] | several | - | - | -
ethanol diffusion extracellular to periplasm | Ethanol [extracellular space] ⇌ Ethanol [periplasm] | several | - | - | -
ethanol reversible transport via proton symport, periplasmatic | Ethanol [periplasm] + H+ [periplasm] ⇌ Ethanol [cytosol] + H+ [cytosol] | several | - | - | -
Fe2+ diffusion extracellular to periplasm | Fe2+ [extracellular space] ⇌ Fe2+ [periplasm] | several | - | - | -
iron (II) transport via ABC system, periplasmatic | ATP [cytosol] + Fe2+ [periplasm] + H2O [cytosol] → ADP [cytosol] + Fe2+ [cytosol] + H+ [cytosol] + phosphate [cytosol] | several | - | - | -
Fe3+ diffusion extracellular to periplasm | Fe3+ [extracellular space] ⇌ Fe3+ [periplasm] | several | - | - | -
iron (III) transport via ABC system, periplasmatic | ATP [cytosol] + Fe3+ [periplasm] + H2O [cytosol] → ADP [cytosol] + Fe3+ [cytosol] + H+ [cytosol] + phosphate [cytosol] | several | 3.6.3.30 | - | -
Ferrichrome diffusion extracellular to periplasm | Ferrichrome [extracellular space] ⇌ Ferrichrome [periplasm] | several | - | - | -
Ferrichrome transport via ABC module, periplasmatic | ATP [cytosol] + Ferrichrome [periplasm] + H2O [cytosol] → ADP [cytosol] + Ferrichrome [cytosol] + H+ [cytosol] + phosphate [cytosol] | several | 3.6.3.34 | - | -
Formate diffusion extracellular to periplasm | Formate [extracellular space] ⇌ Formate [periplasm] | several | - | - | -
formate transport in via proton symport, periplasmatic | Formate [periplasm] + H+ [periplasm] ⇌ Formate [cytosol] + H+ [cytosol] | several | - | - | -
D-Fructose diffusion extracellular to periplasm | D-Fructose [extracellular space] ⇌ D-Fructose [periplasm] | several | - | - | -
D-fructose transport via PEP:Pyr PTS, periplasmatic | D-Fructose [periplasm] + Phosphoenolpyruvate [cytosol] → D-Fructose 1-phosphate [cytosol] + Pyruvate [cytosol] | several | - | - | -
L-Fucose 1-phosphate diffusion extracellular to periplasm | L-Fucose 1-phosphate [extracellular space] ⇌ L-Fucose 1-phosphate [periplasm] | several | - | - | -
Fucose 1-phosphate transport via phosphate antiport, periplasmatic | L-Fucose 1-phosphate [periplasm] + 2 phosphate [cytosol] ⇌ L-Fucose 1-phosphate [cytosol] + 2 phosphate [periplasm] | several | - | - | -
L-fucose diffusion extracellular to periplasm | L-fucose [extracellular space] ⇌ L-fucose [periplasm] | several | - | - | -
L-fucose transport via proton symport (2 per proton), periplasmatic | 2 L-fucose [periplasm] + H+ [periplasm] ⇌ 2 L-fucose [cytosol] + H+ [cytosol] | several | - | - | -
Fumarate diffusion extracellular to periplasm | Fumarate [extracellular space] ⇌ Fumarate [periplasm] | several | - | - | -
Fumarate transport via proton symport (2 H), periplasmatic | Fumarate [periplasm] + 2 H+ [periplasm] → Fumarate [cytosol] + 2 H+ [cytosol] | several | - | - | -
fumarate reversible transport via symport, periplasmatic | Fumarate [periplasm] + H+ [periplasm] ⇌ Fumarate [cytosol] + H+ [cytosol] | several | - | - | -
D-Glucose 6-phosphate diffusion extracellular to periplasm | D-Glucose 6-phosphate [extracellular space] ⇌ D-Glucose 6-phosphate [periplasm] | several | - | - | -
Glucose-6-phosphate transport via phosphate antiport, periplasmatic | D-Glucose 6-phosphate [periplasm] + 2 phosphate [cytosol] → D-Glucose 6-phosphate [cytosol] + 2 phosphate [periplasm] | several | - | - | -
D-Galactonate diffusion extracellular to periplasm | D-Galactonate [extracellular space] ⇌ D-Galactonate [periplasm] | several | - | - | -
D-galactonate transport via proton symport, reversible, periplasmatic | D-Galactonate [periplasm] + H+ [periplasm] ⇌ D-Galactonate [cytosol] + H+ [cytosol] | several | - | - | -
D-Galactarate diffusion extracellular to periplasm | D-Galactarate [extracellular space] ⇌ D-Galactarate [periplasm] | several | - | - | -
galactarate transport in via proton symport, periplasmatic | D-Galactarate [periplasm] + H+ [periplasm] ⇌ D-Galactarate [cytosol] + H+ [cytosol] | several | - | - | -
galactitol diffusion extracellular to periplasm | galactitol [extracellular space] ⇌ galactitol [periplasm] | several | - | - | -
Galactitol transport via PEP:Pyr PTS, periplasmatic | galactitol [periplasm] + Phosphoenolpyruvate [cytosol] → Galactitol 1-phosphate [cytosol] + Pyruvate [cytosol] | several | - | - | -
galacturonate transport in via proton symport, periplasmatic | D-Galacturonate [cytosol] + H+ [cytosol] ⇌ D-Galacturonate [periplasm] + H+ [periplasm] | several | - | - | -
D-Galacturonate diffusion extracellular to periplasm | D-Galacturonate [extracellular space] ⇌ D-Galacturonate [periplasm] | several | - | - | -
D-Galactose diffusion extracellular to periplasm | D-Galactose [extracellular space] ⇌ D-Galactose [periplasm] | several | - | - | -
D-galactose transport via ABC system, periplasmatic | ATP [cytosol] + D-Galactose [periplasm] + H2O [cytosol] → ADP [cytosol] + D-Galactose [cytosol] + H+ [cytosol] + phosphate [cytosol] | several | 3.6.3.17 | - | -
D-Galactose Transport via Proton Symport, periplasmatic | D-Galactose [periplasm] + 2 H+ [periplasm] ⇌ D-Galactose [cytosol] + 2 H+ [cytosol] | several | - | - | -
D-Glucosamine diffusion extracellular to periplasm | D-Glucosamine [extracellular space] ⇌ D-Glucosamine [periplasm] | several | - | - | -
D-glucosamine transport via PEP:Pyr PTS, periplasmatic | D-Glucosamine [periplasm] + Phosphoenolpyruvate [cytosol] → D-Glucosamine 6-phosphate [cytosol] + Pyruvate [cytosol] | several | - | - | -
glucosamine transport (proton symport), periplasmatic | D-Glucosamine [periplasm] + H+ [periplasm] ⇌ D-Glucosamine [cytosol] + H+ [cytosol] | several | - | - | -
gamma-butyrobetaine transport, periplasmatic | gamma-butyrobetaine [cytosol] → gamma-butyrobetaine [periplasm] | several | - | - | -
glycolaldehyde diffusion extracellular to periplasm | glycolaldehyde [extracellular space] ⇌ glycolaldehyde [periplasm] | several | - | - | -
Glycoaldehydye reversible transport, periplasmatic | glycolaldehyde [periplasm] ⇌ glycolaldehyde [cytosol] | several | - | - | -
Glycocholate diffusion extracellular to periplasm | glycocholate [extracellular space] ⇌ glycocholate [periplasm] | several | - | - | -
D-gluconate diffusion extracellular to periplasm | D-gluconate [extracellular space] ⇌ D-gluconate [periplasm] | several | - | - | -
D-gluconate transport via proton symport, reversible, periplasmatic | D-gluconate [periplasm] + H+ [periplasm] ⇌ D-gluconate [cytosol] + H+ [cytosol] | several | - | - | -
D-glucarate(2-) diffusion extracellular to periplasm | D-glucarate(2-) [extracellular space] ⇌ D-glucarate(2-) [periplasm] | several | - | - | -
glucarate transport in via proton symport, periplasmatic | D-glucarate(2-) [periplasm] + H+ [periplasm] ⇌ D-glucarate(2-) [cytosol] + H+ [cytosol] | several | - | - | -
D-glucuronate diffusion extracellular to periplasm | D-glucuronate [extracellular space] ⇌ D-glucuronate [periplasm] | several | - | - | -
glucuronate transport in via proton symport, periplasmatic | D-glucuronate [periplasm] + H+ [periplasm] ⇌ D-glucuronate [cytosol] + H+ [cytosol] | several | - | - | -
D-glucose diffusion extracellular to periplasm | D-glucose [extracellular space] ⇌ D-glucose [periplasm] | several | - | - | -
D-glucose transport via ABC system, periplasmatic | ATP [cytosol] + D-glucose [periplasm] + H2O [cytosol] → ADP [cytosol] + D-glucose [cytosol] + H+ [cytosol] + phosphate [cytosol] | several | 3.6.3.17 | - | -
D-glucose transport via PEP:Pyr PTS, periplasmatic | D-glucose [periplasm] + Phosphoenolpyruvate [cytosol] → D-Glucose 6-phosphate [cytosol] + Pyruvate [cytosol] | several | - | - | -
D-glucose transport in via proton symport, periplasmatic | D-glucose [periplasm] + H+ [periplasm] → D-glucose [cytosol] + H+ [cytosol] | several | - | - | -
L-glutamine diffusion extracellular to periplasm | L-glutamine [extracellular space] ⇌ L-glutamine [periplasm] | several | - | - | -
L-glutamine transport via ABC system, periplasmatic | ATP [cytosol] + L-glutamine [periplasm] + H2O [cytosol] → ADP [cytosol] + L-glutamine [cytosol] + H+ [cytosol] + phosphate [cytosol] | several | 3.6.3.21 | - | -
L-glutamate diffusion extracellular to periplasm | L-glutamate [extracellular space] ⇌ L-glutamate [periplasm] | several | - | - | -
L-glutamate transport via ABC system, periplasmatic | ATP [cytosol] + L-glutamate [periplasm] + H2O [cytosol] → ADP [cytosol] + L-glutamate [cytosol] + H+ [cytosol] + phosphate [cytosol] | several | 3.6.3.21 | - | -
L-glutamate transport via proton symport, reversible, periplasmatic | L-glutamate [periplasm] + H+ [periplasm] ⇌ L-glutamate [cytosol] + H+ [cytosol] | several | - | - | -
Major Facilitator (Mfs) Tcdb:2.A.18.6.3, periplasmatic | L-glutamate [periplasm] + Sodium [periplasm] → L-glutamate [cytosol] + Sodium [cytosol] | several | - | - | -
Glycyl-L-asparagine diffusion extracellular to periplasm | Glycyl-L-asparagine [extracellular space] ⇌ Glycyl-L-asparagine [periplasm] | several | - | - | -
Glycyl-L-asparagine transport via ABC system, periplasmatic | ATP [cytosol] + Glycyl-L-asparagine [periplasm] + H2O [cytosol] → ADP [cytosol] + Glycyl-L-asparagine [cytosol] + H+ [cytosol] + phosphate [cytosol] | several | - | - | -
Glycyl-L-aspartate diffusion extracellular to periplasm | Glycyl-L-aspartate [extracellular space] ⇌ Glycyl-L-aspartate [periplasm] | several | - | - | -
Glycyl-L-aspartate transport via ABC system, periplasmatic | ATP [cytosol] + Glycyl-L-aspartate [periplasm] + H2O [cytosol] → ADP [cytosol] + Glycyl-L-aspartate [cytosol] + H+ [cytosol] + phosphate [cytosol] | several | - | - | -
glycine betaine diffusion extracellular to periplasm | glycine betaine [extracellular space] ⇌ glycine betaine [periplasm] | several | - | - | -
Glycine betaine transport via ABC system, periplasmatic | ATP [cytosol] + glycine betaine [periplasm] + H2O [cytosol] → ADP [cytosol] + glycine betaine [cytosol] + H+ [cytosol] + phosphate [cytosol] | several | - | - | -
Glycerol 3-phosphate diffusion extracellular to periplasm | Glycerol 3-phosphate [extracellular space] ⇌ Glycerol 3-phosphate [periplasm] | several | - | - | -

Subsystem: Transport, periplasmatic